MapMan bin: Solute transport > carrier-mediated transport > DMT superfamily > NST-TPT group > nucleotide sugar transporter (UTR7)
Species: Cenchrus purpureus
Database: MapMan bin assignment (PLAZA 5.0)
Identifier: 24.2.1.1.8
Parent bin: Solute transport > carrier-mediated transport > DMT superfamily > NST-TPT group

Genes assigned to this bin (6):
GWHGAORA017042, GWHGAORA024432, GWHGAORA059811, GWHGAORA053298, GWHGAORA017013, GWHGAORA024441
